Organism: Oryza sativa Indica Group

Inferred computationally, by protein orthology, from the curated rice pathway; names of forms and residue numbers follow that pathway's proteins.

Steps, following the curated links (steps without a link are placed after those that make their inputs):

(1) Glutaminase
L-Gln + H2O -> L-Glu + NH3
Compartment: cytosol
Catalysed by: glutaminase, glutaminase activity (EC 3.5.1.2)
Where:
  L-Gln = L-glutamine zwitterion
  L-Glu = L-glutamate(1-)
  glutaminase = any of BGIOSGA008894, BGIOSGA021489
Leads to: step 2

(2) glutamate 5-kinase
L-Glu + ATP -> L-glutamate-5-phosphate + ADP
Compartment: cytosol
Catalysed by: BGIOSGA017932, glutamate 5-kinase activity (EC 2.7.2.11)
Where:
  L-glutamate-5-phosphate = L-gamma-glutamyl phosphate
Leads to: step 3

(3) glutamate-5-semialdehyde dehydrogenase
L-glutamate-5-phosphate + NADPH + H+ -> L-Glu5S + Pi + NADP+
Compartment: cytosol
Catalysed by: BGIOSGA017932, glutamate-5-semialdehyde dehydrogenase (NADP+) activity (EC 1.2.1.41)
Where:
  L-Glu5S = L-glutamic 5-semialdehyde zwitterion
Leads to: step 5
Leads on, in another pathway, to: ornithine aminotransferase

(4) arginase
L-Arg + H2O -> L-Orn + Urea
Compartment: cytosol
Catalysed by: B0616E02-H0507E05.7, arginase activity (EC 3.5.3.1)
Where:
  L-Arg = L-argininium(1+)
  L-Orn = L-ornithinium(1+)
Leads to: step 5, step 6
Leads on, in another pathway, to: ornithine carbamoyltransferase; ornithine aminotransferase; Conversion of L-Ornithine to L-citrulline

(5) ornithine aminotransferase (L-glutamate-5-semialdehyde to L-ornithine)
L-Glu + L-Glu5S -> L-Orn + 2OG
Compartment: cytosol
Where:
  2OG = 2-oxoglutarate(2-)
Follows, from another pathway: ornithine carbamoyltransferase

(6) ornithine carbamoyltransferase (L-ornithine to L-citrulline)
L-Orn + CAP -> L-Cit + Pi
Compartment: cytosol
Where:
  CAP = carbamoyl phosphate(2-)
  L-Cit = L-citrulline zwitterion
Follows, from another pathway: Synthesis of L-Ornithine catalyzed by acetyltransferase; Synthesis of L-Ornithine catalyzed by deacetylase; ornithine aminotransferase

(7) Proline dehydrogenase
FAD + L-Pro -> FADH2 + 1PYR-5COOH
Compartment: mitochondrial matrix
Catalysed by: BGIOSGA033417, proline dehydrogenase activity (EC 1.5.5.2)
Where:
  L-Pro = L-proline zwitterion
  1PYR-5COOH = (S)-1-pyrroline-5-carboxylate
Leads on, in another pathway, to: 1-pyrroline-5-carboxylate dehydrogenase

Genes (5): B0616E02-H0507E05.7, BGIOSGA008894, BGIOSGA017932, BGIOSGA021489, BGIOSGA033417

These steps make up the pathway: Citrulline biosynthesis
Plant Reactome R-OSI-1119495; GO: L-citrulline biosynthetic process (GO:0019240)

Part of: Amino acid biosynthesis